EMBL GEMs Nodularia spumigena CCY9414, a genome-scale metabolic model of Nodularia spumigena CCY9414: subsystems with one or two reactions
The model file names no subsystems; reactions are grouped by the subsystem or pathway that their identifiers have in BiGG, VMH, KEGG or MetaCyc, so a group may be only a fragment of its pathway.

- (R)-3-Hydroxytetradecanoyl-[acyl-carrier protein] + Coenzyme A <=> Acyl carrier protein + (R)-3-hydroxytetradecanoyl-coa in the cytosol. 3 Hydroxyacyl ACPCoA Transacylase, no gene assigned.
- 3-Oxotetradecanoyl-CoA + H+ + Nicotinamide adenine dinucleotide phosphate - reduced <=> Nicotinamide adenine dinucleotide phosphate + (R)-3-hydroxytetradecanoyl-coa in the cytosol. 3R  3 Hydroxyacyl CoANADP oxidoreductase (EC 1.1.1.36), encoded by WP_006198518.1.
Subsystem: PHAs Metabolism

- ATP + Deoxycytidine => ADP + DCMP + H+ in the cytosol. Deoxycytidine kinase (EC 2.7.1.145, 2.7.1.213, 2.7.1.74), no gene assigned.
Subsystem: Nucleotides and nucleic acids

- 5-amino-1-(5-phospho-D-ribosyl)imidazole + 2 H+ => 4-Amino-5-hydroxymethyl-2-methylpyrimidine + Glycolaldehyde + Phosphate in the cytosol. 4 amino 5 hydroxymethyl 2 methylpyrimidine synthetase, encoded by WP_006196684.1.
Subsystem: Thiamine metabolism

- 5-amino-1-(5-phospho-D-ribosyl)imidazole + CO2 <=> 5-amino-1-(5-phospho-D-ribosyl)imidazole-4-carboxylate + H+ in the cytosol. Phosphoribosylaminoimidazole carboxylase (EC 4.1.1.21), encoded by WP_006196970.1 and WP_006198281.1.
Subsystem: IMP Biosynthesis

- D-Glyceraldehyde + H+ + Nicotinamide adenine dinucleotide phosphate - reduced => Glycerol + Nicotinamide adenine dinucleotide phosphate in the cytosol. Alcohol dehydrogenase  glycerol  NADP (EC 1.1.1.72), encoded by WP_006198775.1.
- D-Glyceraldehyde + H2O + Nicotinamide adenine dinucleotide => (R)-Glycerate + 2 H+ + Nicotinamide adenine dinucleotide - reduced in the cytosol. D-Glyceraldehyde dehydrogenase (EC 1.2.1.3), encoded by WP_006196116.1.
Subsystem: Glycerolipid metabolism

- H2O + Nicotinamide adenine dinucleotide + Indole 3 acetaldehyde => 2 H+ + Nicotinamide adenine dinucleotide - reduced + Indole 3 acetate in the cytosol. Aldehyde dehydrogenase (indole-3-acetaldehyde, NAD) (EC 1.2.1.3), encoded by WP_006196116.1.
- 2-Oxoglutarate + L-Tryptophan <=> L-Glutamate + Indolepyruvate in the cytosol. Tryptophan transaminase (EC 2.6.1.27), encoded by WP_006194625.1 or WP_006195549.1.
Subsystem: Tryptophan metabolism

- Chorismate + Ammonium => Anthranilate + H+ + H2O + Pyruvate in the cytosol. Anthranilate synthase 2 (EC 4.1.3.27), encoded by WP_006194642.1 and WP_006196711.1.
Subsystem: Phenylalanine, tyrosine and tryptophan biosynthesis

- Beta-Alanine + Pyruvate <=> L-Alanine + Malonate semialdehyde in the cytosol. B alanine pyruvate aminotransferase (EC 2.6.1.18), no gene assigned.
Subsystem: beta-Alanine metabolism

- Adenosine 5'-phosphosulfate + Reduced thioredoxin => AMP + 2 H+ + Sulfite + Oxidized thioredoxin in the cytosol. Adenosine 5'-phosphosulfate reductase; (EC 1.8.4.10), encoded by WP_006199132.1.
Subsystem: Sulfur metabolism

- L-Arginine + H2O => Ornithine + Urea in the cytosol. Arginase (EC 3.5.3.1), encoded by WP_006195336.1.
Subsystem: Urea cycle/amino group metabolism

- Ornithine [cytosol] + L-Arginine [extracellular space] <=> L-Arginine [cytosol] + Ornithine [extracellular space]. Arginine/ornithine antiporter, no gene assigned.
Subsystem: ARG transport

- Betaine aldehyde + H2O + Nicotinamide adenine dinucleotide => Glycine betaine + 2 H+ + Nicotinamide adenine dinucleotide - reduced in the cytosol. Betaine-aldehyde dehydrogenase (EC 1.2.1.8), encoded by WP_006198393.1.
Subsystem: Glycine, serine and threonine metabolism

- Betaine aldehyde + H2O + Nicotinamide adenine dinucleotide phosphate => Glycine betaine + 2 H+ + Nicotinamide adenine dinucleotide phosphate - reduced in the cytosol. Betaine-aldehyde dehydrogenase (EC 1.2.1.8), encoded by WP_006198393.1.
Subsystem: Alternate Carbon and Nitrogen source, Amines and Polyamines Metabolism

- Choline + Nicotinamide adenine dinucleotide => Betaine aldehyde + H+ + Nicotinamide adenine dinucleotide - reduced in the cytosol. Choline dehydrogenase (EC 1.1.1.1), no gene assigned.
- L-Alanine + Reduced glutathione => Cys-Gly + 5 L Glutamyl L alanine in the cytosol. G glutamyltransferase (EC 2.3.2.2), encoded by WP_006198777.1.
Subsystem: Other Amino Acid Metabolism

- ATP + Ammonium + UTP => ADP + CTP + 2 H+ + Phosphate in the cytosol. CTP synthase  NH3 (EC 6.3.4.2), encoded by WP_006195601.1.
Subsystem: Nucleotide Metabolism

- 2 H2O + Cyanophycin (multi-Larginyl-poli [L--aspartic acid]) polimer (n+2) => L-Arginine + L-Aspartate + Cyanophycin (multi-Larginyl-poli [L--aspartic acid]) polimer (n) in the cytosol. Cyanophycinase, encoded by WP_006198318.1.
- L-Arginine + L-Aspartate + 2 ATP + Cyanophycin (multi-Larginyl-poli [L--aspartic acid]) polimer (n) => 2 ADP + 2 H+ + 2 Phosphate + Cyanophycin (multi-Larginyl-poli [L--aspartic acid]) polimer (n+2) in the cytosol. Cyanophycin sinthetase, encoded by WP_042202841.1.
Subsystem: cyanophycin metabolism

- 4 H+ [cytosol] + 0.5 O2 [cytosol] + Menaquinol 7 [cytosol] => H2O [cytosol] + 4 H+ [extracellular space] + Menaquinone 7 [cytosol]. Menauinol oxidase  72 protons, no gene assigned.
- H+ + Nicotinamide adenine dinucleotide - reduced + Menaquinone 7 => Nicotinamide adenine dinucleotide + Menaquinol 7 in the cytosol. NADH dehydrogenase  Menaquinone 7  no proton, encoded by WP_006196441.1.
Subsystem: Membrane bioenergetics

- ATP + Deoxyadenosine => ADP + DAMP + H+ in the cytosol. Deoxyadenosine kinase (EC 2.7.1.76), no gene assigned.
- ATP + IDP => ADP + ITP in the cytosol. Nucleoside diphosphate kinase  ATPIDP (EC 2.7.4.6), encoded by WP_006195392.1.
Subsystem: Purine metabolism

- CTP + H+ + H2O => Ammonium + UTP in the cytosol. DCTP deaminase (EC 3.5.4.13), encoded by WP_006198172.1.
- H+ + IDP + Phosphoenolpyruvate => ITP + Pyruvate in the cytosol. Pyruvate kinase(5) (EC 2.7.1.40), encoded by WP_017803711.1.
Subsystem: Pyrimidine metabolism

- Dihydroneopterin => Glycolaldehyde + 2 Amino 4 hydroxy 6 hydroxymethyl 7 8 dihydropteridine in the cytosol. Dihydroneopterin aldolase, encoded by WP_006195919.1.
Subsystem: Folate biosynthesis

- Farnesyl diphosphate + 7 Isopentenyl diphosphate => 7 Diphosphate + All trans Decaprenyl diphosphate in the cytosol. Decaprenyl synthase (EC 2.5.1.91), encoded by WP_006198448.1.
- Isopentenyl diphosphate + All trans Decaprenyl diphosphate => Diphosphate + Undecaprenyl diphosphate in the cytosol. Undecaprenyl-diphosphate synthase, encoded by WP_006198448.1.
Subsystem: Polyprenyl Metabolism

- ATP + Coenzyme A + Tetradecanoate (n-C14:0) => AMP + Diphosphate + Tetradecanoyl-CoA (n-C14:0CoA) in the cytosol. Fatty acid  CoA ligase  tetradecanoate, encoded by WP_006194091.1 or WP_006194132.1.
Subsystem: Fatty Acid Degradation

- ATP + 9 Coenzyme A + 7 Flavin adenine dinucleotide oxidized + 8 H2O + 8 Nicotinamide adenine dinucleotide + Octadecenoate (n-C18:1) => 9 Acetyl-CoA + AMP + 7 Flavin adenine dinucleotide reduced + 8 H+ + 8 Nicotinamide adenine dinucleotide - reduced + Diphosphate in the cytosol. FAO10, no gene assigned.
- 3 H+ + Malonyl-CoA + 2 Nicotinamide adenine dinucleotide phosphate - reduced + Octadecanoate (n-C18:0) => CO2 + Coenzyme A + H2O + 2 Nicotinamide adenine dinucleotide phosphate + Arachidic acid in the cytosol. FAS200, no gene assigned.
Subsystem: Fatty Acid Metabolism

- 2 Fe3+ [extracellular space] + Ubiquinol [cytosol] => 2 Fe2+ [extracellular space] + 2 H+ [extracellular space] + Ubiquinone [cytosol]. Quinon:iron(III) oxidoreductase, no gene assigned.
Subsystem: Energy Metabolism

- Flavin adenine dinucleotide oxidized [cytosol] + D-Gluconate [periplasm] <=> Flavin adenine dinucleotide reduced [cytosol] + 2-Dehydro-D-gluconate [periplasm]. GADktpp (EC 1.1.99.3), no gene assigned.
- Coenzyme A + FMN + H+ + Pyruvate => Acetyl-CoA + CO2 + Reduced FMN in the cytosol. PDH2, no gene assigned.
Subsystem: Glycolysis

- H2O + Tryptophanyl-beta-D-glucuronide => D-Glucuronate + H+ + L-Tryptophan in the cytosol. Beta-glucuronidase (tryptophanyl), no gene assigned.
- L-Tryptophan + UDP-D-glucuronate <=> UDP + Tryptophanyl-beta-D-glucuronide in the cytosol. Glucuronosyltransferase (tryptophanyl), no gene assigned.
Subsystem: Galactose metabolism

- H2 + Nicotinamide adenine dinucleotide phosphate => H+ + Nicotinamide adenine dinucleotide phosphate - reduced in the cytosol. Bidirectional [NiFe] Hydrogenase (EC 1.12.1.5), encoded by WP_006195766.1 and WP_006195767.1 and WP_006195768.1 and WP_006195769.1 and WP_006195770.1.
Subsystem: Hydrogen production

- CO2 + H2O <=> H+ + Bicarbonate in the cytosol. HCO3 equilibration reaction (EC 4.2.1.1), encoded by WP_006194888.1 (can also be spontaneous).
Subsystem: Butanoate metabolism

- L-Homoserine + Nicotinamide adenine dinucleotide <=> L-Aspartate 4-semialdehyde + H+ + Nicotinamide adenine dinucleotide - reduced in the cytosol. HSDx (EC 1.1.1.3), encoded by WP_006196142.1.
- L-Allo-threonine => Acetaldehyde + Glycine in the cytosol. L-allo-Threonine Aldolase (EC 4.1.2.5), no gene assigned.
Subsystem: Glycine, serine, alanine, and threonine metabolism

- Myo-Inositol + Nicotinamide adenine dinucleotide => H+ + Nicotinamide adenine dinucleotide - reduced + 2-Inosose in the cytosol. Inositol 2-dehydrogenase (EC 1.1.1.18), encoded by WP_006196670.1.
- CO2 + H2O + D-Ribulose 1,5-bisphosphate => 2 3-Phospho-D-glycerate + 2 H+ in the cytosol. Ribulose-bisphosphate carboxylase (EC 4.1.1.39), encoded by WP_006194085.1 and WP_006194087.1.
Subsystem: Central Metabolism

- H2O + Maltose => 2 D-Glucose in the cytosol. Alpha glucosidase (EC 3.2.1.20), encoded by WP_006198813.1.
- Maltose + Phosphate => D-Glucose + Beta D Glucose 1 phosphate in the cytosol. Maltose phosphorylase (EC 2.4.1.8), encoded by WP_006196059.1.
Subsystem: Starch and sucrose metabolism

- H+ + Nicotinamide adenine dinucleotide phosphate - reduced + 0.5 O2 => H2O + Nicotinamide adenine dinucleotide phosphate in the cytosol. Mehler reaction (EC 1.6.3.2), encoded by WP_006195988.1 or WP_017803822.1.
- Succinate [cytosol] + Plastoquinone [periplasm] => Fumarate [cytosol] + Plastoquinol [periplasm]. Succinate dehydrogenase (periplasm), encoded by WP_006194281.1 and WP_006194787.1.
Subsystem: Photosynthesis

- D-Glucose 6-phosphate => 1D-myo-Inositol 1-phosphate in the cytosol. Myo Inositol 1 phosphate synthase (EC 5.5.1.4), encoded by WP_006197466.1.
Subsystem: Inositol phosphate metabolism

- ATP + Deamino-NAD+ + L-Glutamine + H2O => AMP + L-Glutamate + H+ + Nicotinamide adenine dinucleotide + Diphosphate in the cytosol. Nicotinate-mononucleotide adenylyltransferase (EC 6.3.5.1), encoded by WP_006194424.1.
Subsystem: NAD Metabolism

- H+ + Nicotinate + 5-Phospho-alpha-D-ribose 1-diphosphate => Nicotinate D-ribonucleotide + Diphosphate in the cytosol. NAPRTase (EC 2.4.2.11), encoded by WP_006194421.1.
Subsystem: Nicotinate and nicotinamide metabolism

- ATP + H2O => ADP + H+ + Phosphate in the cytosol. Nucleoside-triphosphatase (ATP) (EC 3.6.4.9), encoded by WP_006197366.1 or WP_006197846.1 or WP_006197959.1 or WP_006198634.1.
- ATP + H2O => ADP + H+ + Phosphate in the cytosol. ATP maintenance requirement (EC 3.6.1.15, 3.6.1.3, 3.6.1.5), spontaneous (no gene).
Subsystem: Biomass and maintenance functions

- ATP + 2 H2O + 5-Oxoproline => ADP + L-Glutamate + H+ + Phosphate in the cytosol. 5-Oxoproline amidohydrolase (ATP-hydrolysing) (ir) (EC 3.5.2.9), encoded by WP_006198727.1 or WP_006198795.1.
Subsystem: Glutathione metabolism

- ATP [cytosol] + H2O [cytosol] + Ornithine [extracellular space] => ADP [cytosol] + H+ [cytosol] + Ornithine [cytosol] + Phosphate [cytosol]. Ornithine transport via ABC system (EC 3.6.3.21), no gene assigned.
Subsystem: ORN transport

- H+ + Oxalate => CO2 + Formate in the cytosol. Oxalate decarboxylase (EC 4.1.1.2), no gene assigned.
Subsystem: Photorespiration/Glyoxylate Degredation

- Phenylacetic acid [extracellular space] <=> Phenylacetic acid [periplasm]. Phenylacetic acid transport via outer membrane porin, encoded by WP_006194953.1.
Subsystem: Aromatic Acid Breakdown

- H+ + Pyruvate + Lipoamide => CO2 + S-Acetyldihydrolipoamide in the cytosol. Pyruvate dehydrogenase (lipoamide) (EC 1.2.4.1), encoded by WP_006194881.1.
- Coenzyme A + S-Acetyldihydrolipoamide <=> Acetyl-CoA + Dihydrolipoamide in the cytosol. Pyruvate dehydrogenase (dihydrolipoamide) reversible (EC 2.3.1.12), encoded by WP_006195843.1.
Subsystem: Gluconeogenesis

- Nicotinamide adenine dinucleotide + Dihydrolipoamide => H+ + Nicotinamide adenine dinucleotide - reduced + Lipoamide in the cytosol. Pyruvate dehydrogenase (dihydrolipoamide dehydrogenase) reversible (EC 1.8.1.4), encoded by WP_006195240.1 or WP_006196894.1.
Subsystem: TCA cycle

- ATP + Bicarbonate + Propanoyl-CoA => ADP + H+ + (S)-Methylmalonyl-CoA + Phosphate in the cytosol. Propionyl-CoA carboxylase (EC 6.4.1.3), no gene assigned.
Subsystem: Propanoate metabolism

- ATP + Diphosphate => ADP + Inorganic triphosphate in the cytosol. Polyphosphate kinase, encoded by WP_006194311.1 or WP_006196614.1.
- ATP + Phosphate => ADP + Diphosphate in the cytosol. Polyphosphate kinase, encoded by WP_006194311.1.
Subsystem: Respiration

- ATP + D-Ribulose 5-phosphate => ADP + H+ + D-Ribulose 1,5-bisphosphate in the cytosol. Phosphoribulokinase (EC 2.7.1.19), encoded by WP_006196140.1.
Subsystem: Calvin cycle/Pentose phosphate pathway

- O2 + Pyridoxine => Hydrogen peroxide + Pyridoxal in the cytosol. Pyridoxine oxidase (EC 1.4.3.5), encoded by WP_006198790.1 or WP_006198922.1.
Subsystem: Vitamin B6 metabolism

- 2 Hydrogen peroxide + Pyridoxamine => 2 H2O + Ammonium + 0.5 O2 + Pyridoxal in the cytosol. Pyridoxal oxidase (EC 1.4.3.5), encoded by WP_006198922.1.
Subsystem: Pyridoxine Metabolism

- O2 + D-Ribulose 1,5-bisphosphate => 2-Phosphoglycolate + 3-Phospho-D-glycerate + 2 H+ in the cytosol. Ribulose-bisphosphate carboxylase (EC 4.1.1.39), encoded by WP_006194085.1 and WP_006194087.1.
Subsystem: Carbon fixation

- ATP + H+ + Sulfate => Adenosine 5'-phosphosulfate + Diphosphate in the cytosol. Sulfate adenylyltransferase (EC 2.7.7.4), encoded by WP_006197718.1.
Subsystem: Nucleotides

- H+ [extracellular space] + D-Sorbitol [extracellular space] => H+ [cytosol] + D-Sorbitol [cytosol]. D sorbitol transport in via proton symport, no gene assigned.
Subsystem: Secondary transporters

- Fe2+ + Sirohydrochlorin 2 => 2 H+ + Siroheme in the cytosol. SHCHF2, encoded by WP_006194123.1.
Subsystem: Cofactor Metabolism

- D-Fructose 6-phosphate + UDPglucose => H+ + Sucrose 6-phosphate + UDP in the cytosol. Sucrose phosphate synthase (EC 2.4.1.14), encoded by WP_006195791.1.
- H2O + Sucrose 6-phosphate => Phosphate + Sucrose in the cytosol. Sucrose-phosphate phosphatase (EC 3.1.3.24), encoded by WP_006194588.1.
Subsystem: Glycogen and sucrose metabolism

- Pyruvate + L-Serine <=> L-Alanine + Hydroxypyruvate in the cytosol. Serine-pyruvate aminotransferase (EC 2.6.1.51), no gene assigned.
Subsystem: Alanine, aspartate and glutamate metabolism

- Succinate [cytosol] + Fumarate [extracellular space] <=> Fumarate [cytosol] + Succinate [extracellular space]. Succinate:fumarate antiporter, encoded by WP_006197318.1.
Subsystem: FUM transport

- 8 H+ + Sulfite + 6 Reduced ferredoxin => 3 H2O + Hydrogen sulfide + 6 Oxidized ferredoxin in the cytosol. Ferredoxin-sulfite reductase (EC 1.8.7.1), encoded by WP_006195676.1.
Subsystem: Sulfur Cysteine and methionine metabolism

- Hydrogen peroxide + Reduced thioredoxin => 2 H2O + Oxidized thioredoxin in the cytosol. Hydrogen peroxide reductase (thioredoxin) (EC 1.11.1.16), encoded by WP_006195725.1 and WP_006195905.1.
Subsystem: Cofactor and Prosthetic Group Metabolism

- H2O + UDP-N-acetyl-D-glucosamine => N-Acetyl-D-mannosamine + H+ + UDP in the cytosol. UDP-N-acetyl-D-glucosamine 2-epimerase (Hydrolysis) (EC 5.1.3.7), encoded by WP_006196565.1.
Subsystem: Aminosugar metabolism

- 2 H+ + H2O + Urea => CO2 + 2 Ammonium in the cytosol. Urease (EC 3.5.1.5), encoded by WP_006194599.1 and WP_006194600.1 and WP_006194601.1 and WP_006197426.1 and WP_006197427.1 and WP_006197428.1 and WP_006199188.1.
Subsystem: UREA CYCLE